# Bacterial secretion system - Thiothrix unzii
KEGG pathway tun03070
Organism: Thiothrix unzii (Prokaryotes > Bacteria > other Gammaproteobacteria > Thiothrix)
The steps and any description are KEGG's general ones. This genome's genes are matched to them by orthology.
Only part of this genome's gene assignments is listed here.
Class: Environmental Information Processing > Membrane transport

[Genes]
* gspD (J9260_07635): general secretion pathway protein D [K02453]
* gspD (J9260_13250): general secretion pathway protein D [K02453]
* gspE (J9260_03150): type II secretion system ATPase GspE [K02454; EC 7.4.2.8]
* gspE (J9260_07640): type II secretion system ATPase GspE [K02454; EC 7.4.2.8]
* gspG (J9260_00220): general secretion pathway protein G [K02456]
* gspG (J9260_03160): general secretion pathway protein G [K02456]
* gspI (J9260_00230): general secretion pathway protein I [K02458]
* gspI (J9260_03170): general secretion pathway protein I [K02458]
* secA (J9260_02510): preprotein translocase subunit SecA [K03070; EC 7.4.2.8]
* secB (J9260_01520): preprotein translocase subunit SecB [K03071]
* secD (J9260_04620): preprotein translocase subunit SecD [K03072]
* secE (J9260_13775): preprotein translocase subunit SecE [K03073]
* secF (J9260_04615): preprotein translocase subunit SecF [K03074]
* secG (J9260_03695): preprotein translocase subunit SecG [K03075]
* secY (J9260_13610): preprotein translocase subunit SecY [K03076]
* ffh (J9260_02550): signal recognition particle protein [K03106; EC 3.6.5.4]
* ftsY (J9260_03015): fused signal recognition particle receptor [K03110]
* tatA (J9260_16425): sec-independent protein translocase protein TatA [K03116]
* tatB (J9260_16420): sec-independent protein translocase protein TatB [K03117]
* tatC (J9260_16415): sec-independent protein translocase protein TatC [K03118]
* yajC (J9260_04625): preprotein translocase subunit YajC [K03210]
* yidC (J9260_16365): YidC/Oxa1 family membrane protein insertase [K03217]
* sctJ (J9260_17710): type III secretion protein J [K03222]
* sctL (J9260_17625): type III secretion protein L [K03223]
* sctN (J9260_17635): type III secretion system ATPase SctN [K03224; EC 7.4.2.8]
* sctR (J9260_17665): type III secretion protein R [K03226]
* sctS (J9260_17660): type III secretion protein S [K03227]
* sctT (J9260_17655): type III secretion protein T [K03228]
* sctV (J9260_17640): type III secretion protein V [K03230]
* J9260_12880: TolC family outer membrane protein [K12340]
